MapMan bin: Nutrient uptake > metal homeostasis > iron > iron storage > non-haem ferritin
Species: Oryza brachyantha
Database: MapMan bin assignment (PLAZA 5.0)
Identifier: 25.4.2.4.1
Parent bin: Nutrient uptake > metal homeostasis > iron > iron storage

Genes assigned to this bin (2):
- LOC102719439 (ferritin-1, chloroplastic-like)
- LOC102716631 (ferritin-1, chloroplastic-like)
